Pathway: Porphyrin metabolism - Janthinobacterium svalbardensis
KEGG pathway jsv00860
Organism: Janthinobacterium svalbardensis (Prokaryotes > Bacteria > Betaproteobacteria > Janthinobacterium)
Genes are placed on KEGG's reference pathway by orthology. The organism may not use every step.
Class: Metabolism > Metabolism of cofactors and vitamins

Porphyrins are a group of chemical compounds with the backbone ring structure consisting of four linked pyrrole units. Metal complexes of porphyrins, as well as those of corrinoids with the one-carbon shorter ring structure, play important biological roles. They include iron-containing heme, magnesium-containing chlorophyll, nickel-containing coenzyme F430 and cobalt-containing cobamide (such as vitamin B12 coenzyme) as shown in this map.

## Heme biosynthesis, plants and bacteria, glutamate => heme (module M00121, complete in this genome)
1) L-Glutamate => L-Glutamyl-tRNA(Glu). tRNA(Glu) + L-Glutamate + ATP <=> L-Glutamyl-tRNA(Glu) + Diphosphate + AMP (R05578, EC 6.1.1.17). Catalysed by glutamyl-tRNA synthetase: CNX70_11115.
2) L-Glutamyl-tRNA(Glu) => (S)-4-Amino-5-oxopentanoate. L-Glutamyl-tRNA(Glu) + NADPH + H+ <=> (S)-4-Amino-5-oxopentanoate + tRNA(Glu) + NADP+ (R04109, EC 1.2.1.70). Catalysed by glutamyl-tRNA reductase: CNX70_02085.
3) (S)-4-Amino-5-oxopentanoate => 5-Aminolevulinate. 5-Aminolevulinate <=> (S)-4-Amino-5-oxopentanoate (R02272, EC 5.4.3.8). Catalysed by glutamate-1-semialdehyde 2,1-aminomutase: hemL (CNX70_25375).
4) 5-Aminolevulinate => Porphobilinogen. 2 5-Aminolevulinate <=> Porphobilinogen + 2 H2O (R00036, EC 4.2.1.24). Catalysed by porphobilinogen synthase: CNX70_16890.
5) Porphobilinogen => Hydroxymethylbilane. 4 Porphobilinogen + H2O <=> Hydroxymethylbilane + 4 Ammonia (R00084, EC 2.5.1.61). Catalysed by hydroxymethylbilane synthase: CNX70_10525.
6) Hydroxymethylbilane => Uroporphyrinogen III. Hydroxymethylbilane <=> Uroporphyrinogen III + H2O (R03165, EC 4.2.1.75). Catalysed by uroporphyrinogen-III synthase: CNX70_10530.
7) Uroporphyrinogen III => Coproporphyrinogen III. Uroporphyrinogen III <=> Coproporphyrinogen III + 4 CO2 (R03197, EC 4.1.1.37). Catalysed by uroporphyrinogen decarboxylase: CNX70_00510.
8) Coproporphyrinogen III => Protoporphyrinogen IX. Coproporphyrinogen III + Oxygen <=> Protoporphyrinogen IX + 2 CO2 + 2 H2O (R03220, EC 1.3.3.3). Catalysed by coproporphyrinogen III oxidase: CNX70_24480. Alternatively: Coproporphyrinogen III + 2 S-Adenosyl-L-methionine <=> Protoporphyrinogen IX + 2 CO2 + 2 L-Methionine + 2 5'-Deoxyadenosine (R06895, EC 1.3.98.3). Catalysed by oxygen-independent coproporphyrinogen III oxidase: hemN (CNX70_01165), CNX70_14680.
9) Protoporphyrinogen IX => Protoporphyrin. Protoporphyrinogen IX + 3 Acceptor <=> Protoporphyrin + 3 Reduced acceptor (R12605, EC 1.3.99.-). Catalysed by protoporphyrinogen IX oxidase: CNX70_27035.
10) Protoporphyrin => Heme. Protoporphyrin + Fe2+ <=> Heme + 2 H+ (R00310, EC 4.98.1.1). Catalysed by protoporphyrin/coproporphyrin ferrochelatase: CNX70_26750.

## Cobalamin biosynthesis, cobyrinate a,c-diamide => cobalamin (module M00122, partly present)
1) Cob(II)yrinate a,c diamide => Adenosyl cobyrinate a,c diamide. 2 ATP + 2 Cob(II)yrinate a,c diamide + [Reduced NADPH---hemoprotein reductase] <=> 2 Triphosphate + 2 Adenosyl cobyrinate a,c diamide + [Oxidized NADPH---hemoprotein reductase] (R12184, EC 2.5.1.17). Catalysed by cob(I)alamin adenosyltransferase: CNX70_05280; cob(I)alamin adenosyltransferase: cobO (CNX70_05870).
2) Adenosyl cobyrinate a,c diamide => Adenosyl cobyrinate hexaamide. Adenosyl cobyrinate a,c diamide + 4 L-Glutamine + 4 ATP + 4 H2O <=> Adenosyl cobyrinate hexaamide + 4 L-Glutamate + 4 Orthophosphate + 4 ADP (R05225, EC 6.3.5.10). Catalysed by adenosylcobyric acid synthase: CNX70_05840.
3) Adenosyl cobyrinate hexaamide => Adenosyl cobinamide. ATP + Adenosyl cobyrinate hexaamide + (R)-1-Aminopropan-2-ol <=> ADP + Orthophosphate + Adenosyl cobinamide (R07302, EC 6.3.1.10). Catalysed by cobalamin biosynthesis protein CobC: CNX70_05855; adenosylcobinamide-phosphate synthase: CNX70_05860, CNX70_07475.
4) Adenosyl cobinamide => Adenosyl cobinamide phosphate. Adenosyl cobinamide + ATP <=> Adenosyl cobinamide phosphate + ADP (R05221, EC 2.7.1.156). Catalysed by adenosylcobinamide kinase / adenosylcobinamide-phosphate guanylyltransferase: CNX70_05865. Alternatively: Adenosyl cobinamide + GTP <=> Adenosyl cobinamide phosphate + GDP (R06558, EC 2.7.1.156). Catalysed by adenosylcobinamide kinase / adenosylcobinamide-phosphate guanylyltransferase: CNX70_05865.
* Alternative to steps 3-4: Adenosyl cobyrinate hexaamide => Adenosyl cobinamide phosphate. Adenosyl cobyrinate hexaamide + D-1-Aminopropan-2-ol O-phosphate + ATP <=> Adenosyl cobinamide phosphate + ADP + Orthophosphate (R06529, EC 6.3.1.10). Catalysed by cobalamin biosynthesis protein CobC: CNX70_05855; adenosylcobinamide-phosphate synthase: CNX70_05860, CNX70_07475.
5) Adenosyl cobinamide phosphate => Adenosine-GDP-cobinamide. Adenosyl cobinamide phosphate + GTP <=> Adenosine-GDP-cobinamide + Diphosphate (R05222, EC 2.7.7.62). Catalysed by adenosylcobinamide kinase / adenosylcobinamide-phosphate guanylyltransferase: CNX70_05865.
6) New starting compound: Dimethylbenzimidazole => N1-(5-Phospho-alpha-D-ribosyl)-5,6-dimethylbenzimidazole. Nicotinate D-ribonucleotide + Dimethylbenzimidazole <=> Nicotinate + N1-(5-Phospho-alpha-D-ribosyl)-5,6-dimethylbenzimidazole + H+ (R04148, EC 2.4.2.21). Catalysed by nicotinate-nucleotide--dimethylbenzimidazole phosphoribosyltransferase: cobT (CNX70_05900).
7) N1-(5-Phospho-alpha-D-ribosyl)-5,6-dimethylbenzimidazole => alpha-Ribazole. Reaction R04594. No gene is listed for this step.
8) Adenosine-GDP-cobinamide + alpha-Ribazole => Cobamide coenzyme. Cobamide coenzyme + GMP <=> Adenosine-GDP-cobinamide + alpha-Ribazole (R05223, EC 2.7.8.26). Catalysed by adenosylcobinamide-GDP ribazoletransferase: CNX70_05895.

## Further reactions
* Uroporphyrinogen III => Precorrin 2. 2 S-Adenosyl-L-methionine + Uroporphyrinogen III <=> 2 S-Adenosyl-L-homocysteine + Precorrin 2 (R03194, EC 2.1.1.107). Catalysed by uroporphyrin-III C-methyltransferase: cobA (CNX70_08845), cobA (CNX70_12895); uroporphyrin-III C-methyltransferase: CNX70_10535.
* Sirohydrochlorin => Cobalt-sirohydrochlorin. Sirohydrochlorin + Cobalt ion <=> Cobalt-sirohydrochlorin + 2 H+ (R05807, EC 4.99.1.3). Catalysed by sirohydrochlorin cobaltochelatase: CNX70_08830.
* Hydrogenobyrinate a,c diamide => Cob(II)yrinate a,c diamide. Hydrogenobyrinate a,c diamide + Cobalt ion + ATP + H2O <=> Cob(II)yrinate a,c diamide + Orthophosphate + ADP + H+ (R05227, EC 6.6.1.2). Catalysed by cobaltochelatase CobS: CNX70_10715; cobaltochelatase CobT: CNX70_10710.
* Coproporphyrin III => Fe-coproporphyrin III. Fe-coproporphyrin III + 2 H+ <=> Coproporphyrin III + Fe2+ (R11329, EC 4.99.1.9). Catalysed by protoporphyrin/coproporphyrin ferrochelatase: CNX70_26750.
* Cob(I)yrinate a,c diamide => Adenosyl cobyrinate a,c diamide. Cob(I)yrinate a,c diamide + ATP <=> Adenosyl cobyrinate a,c diamide + Triphosphate (R05220, EC 2.5.1.17). Catalysed by cob(I)alamin adenosyltransferase: CNX70_05280; cob(I)alamin adenosyltransferase: cobO.
* Uroporphyrinogen I => Coproporphyrinogen I. Uroporphyrinogen I <=> Coproporphyrinogen I + 4 CO2 (R04972, EC 4.1.1.37). Catalysed by uroporphyrinogen decarboxylase: CNX70_00510.
* Fe2+ => Fe3+. Oxygen + 4 Fe2+ + 4 H+ <=> 4 Fe3+ + 2 H2O (R00078, EC 1.16.3.1). Catalysed by bacterioferritin: CNX70_10045, bfr (CNX70_27350).
* Heme => Heme O. Heme + H2O + trans,trans-Farnesyl diphosphate <=> Heme O + Diphosphate (R07411, EC 2.5.1.141). Catalysed by heme o synthase: CNX70_05465.
* Heme O => Heme A. Heme O + H2O + 2 Acceptor <=> Heme A + 2 Reduced acceptor (R07412, EC 1.17.99.9). Catalysed by heme a synthase: CNX70_05460.
* Cob(I)alamin => Cobamide coenzyme. ATP + Cob(I)alamin <=> Triphosphate + Cobamide coenzyme (R01492, EC 2.5.1.17). Catalysed by cob(I)alamin adenosyltransferase: CNX70_05280; cob(I)alamin adenosyltransferase: cobO.
* Cobinamide => Adenosyl cobinamide. ATP + Cobinamide <=> Triphosphate + Adenosyl cobinamide (R07268, EC 2.5.1.17). Catalysed by cob(I)alamin adenosyltransferase: CNX70_05280; cob(I)alamin adenosyltransferase: cobO.

## Modules complete in this genome
* Heme biosynthesis, plants and bacteria, glutamate => heme (M00121)
